Organism: Deinococcus terrestris. Proteins placed by automatic annotation (unreviewed entries).

Member: UDP-glucose--hexose-1-phosphate uridylyltransferase (EC 2.7.7.12). Genes: galT (F8S09_07710, A0A7X1TRM6)
  alpha-D-galactose 1-phosphate + UDP-alpha-D-glucose = alpha-D-glucose 1-phosphate + UDP-alpha-D-galactose [RHEA:13989]
Member: UDP-glucose 4-epimerase (EC 5.1.3.2). Genes: galE (F8S09_16805, A0A7X1NZR6), galE (F8S09_17120, A0A7X1NZW8)
  UDP-alpha-D-glucose = UDP-alpha-D-galactose [RHEA:22168]

Pathway: galactose metabolism (carbohydrate metabolism) in Deinococcus terrestris.
